# Homologous recombination - Maize bushy stunt phytoplasma
KEGG pathway mbp03440
Organism: Maize bushy stunt phytoplasma (Prokaryotes > Bacteria > Mycoplasmatota > Phytoplasma)
The steps and any description are KEGG's general ones. This genome's genes are matched to them by orthology.
Class: Genetic Information Processing > Replication and repair

Genes
ssb (MBSPM3_v1c0140): single-stranded DNA-binding protein [K03111]
recA (MBSPM3_v1c0660): recombinase A [K03553]
dnaE (MBSPM3_v1c1640): DNA polymerase III subunit alpha (DnaE) [K02337; EC 2.7.7.7]
polC (MBSPM3_v1c2360): DNA polymerase III subunit alpha (PolC) [K03763; EC 2.7.7.7]
dnaN (MBSPM3_v1c0020): DNA polymerase III subunit beta [K02338; EC 2.7.7.7]
dnaX (MBSPM3_v1c1380): DNA polymerase III subunits gamma and tau [K02343; EC 2.7.7.7]
holA (MBSPM3_v1c0200): DNA polymerase III subunit delta [K02340; EC 2.7.7.7]
holB (MBSPM3_v1c3520): DNA polymerase III subunit delta' [K02341; EC 2.7.7.7]
priA (MBSPM3_v1c4310): primosomal protein N' [K04066; EC 5.6.2.4]
